Protein biosynthesis > ribosome biogenesis > large ribosomal subunit (LSU) > LSU proteome > component RPL29
Coffea canephora, MapMan bin assignment (PLAZA 5.0)

Identifier: 17.1.2.1.30
Parent bin: Protein biosynthesis > ribosome biogenesis > large ribosomal subunit (LSU) > LSU proteome

Genes assigned to this bin (1):
- Cc03_g01040
